A KEGG organism pathway
Organism: Faecalibacillus intestinalis (Prokaryotes > Bacteria > other Bacillota > Faecalibacillus)
Genes are placed on KEGG's reference pathway by orthology. The organism may not use every step.

Reactions:
* L-Aspartate => L-Asparagine. ATP + L-Aspartate + Ammonia <=> AMP + Diphosphate + L-Asparagine (R00483, EC 6.3.1.1). Catalysed by aspartate--ammonia ligase: asnA (Fi14EGH31_12460).
* L-Asparagine => L-Aspartate. L-Asparagine + H2O <=> L-Aspartate + Ammonia (R00485, EC 3.5.1.1). Catalysed by L-asparaginase: ansB (Fi14EGH31_18530).
* Dhurrin => (S)-4-Hydroxymandelonitrile. Dhurrin + H2O <=> (S)-4-Hydroxymandelonitrile + beta-D-Glucose (R10035, EC 3.2.1.21). Catalysed by beta-glucosidase: Fi14EGH31_21890.
* Glycine <=> L-Serine. 5,10-Methylenetetrahydrofolate + Glycine + H2O <=> Tetrahydrofolate + L-Serine (R00945, EC 2.1.2.1). Catalysed by glycine hydroxymethyltransferase: glyA (Fi14EGH31_26410).
* Prunasin => Mandelonitrile. Prunasin + H2O <=> Mandelonitrile + D-Glucose (R02558, EC 3.2.1.21). Catalysed by beta-glucosidase: Fi14EGH31_21890.
* Amygdalin => Prunasin. Prunasin + D-Glucose <=> Amygdalin + H2O (R02985, EC 3.2.1.21). Catalysed by beta-glucosidase: Fi14EGH31_21890.
* Lotaustralin => (2R)-2-Hydroxy-2-methylbutanenitrile. Lotaustralin + H2O <=> (2R)-2-Hydroxy-2-methylbutanenitrile + beta-D-Glucose (R10039, EC 3.2.1.21). Catalysed by beta-glucosidase: Fi14EGH31_21890.
* Linamarin => Acetone cyanohydrin. Linamarin + H2O <=> Acetone cyanohydrin + beta-D-Glucose (R10040, EC 3.2.1.21). Catalysed by beta-glucosidase: Fi14EGH31_21890.

This pathway is Cyanoamino acid metabolism - Faecalibacillus intestinalis.
KEGG pathway fit00460
Class: Metabolism > Metabolism of other amino acids
